Organism: Paraurantiacibacter namhicola. Proteins placed by automatic annotation (unreviewed entries).

Sub-pathway: 7,8-dihydroneopterin triphosphate from GTP
Step 1 of 1: GTP cyclohydrolase I (EC 3.5.4.16). Genes: folE (A6F65_01894, A0A1C7D9R4)
  GTP + H2O = 7,8-dihydroneopterin 3'-triphosphate + formate + H(+) [RHEA:17473]

Pathway: 7,8-dihydroneopterin triphosphate biosynthesis (cofactor biosynthesis) in Paraurantiacibacter namhicola.
